Regulon: LOC103852124 targets
Species: Brassica rapa
Database: PlantRegMap

Genes with the motif in their promoter (1709):
LOC103249150 LOC103249168 LOC103827549 LOC103827567 LOC103827569 LOC103827593 LOC103827597 LOC103827601 LOC103827603 LOC103827608 LOC103827609 LOC103827611 LOC103827645 LOC103827717 LOC103827773 LOC103827830 LOC103827918 LOC103827931 LOC103827934 LOC103827942 LOC103827959 LOC103828046 LOC103828079 LOC103828098 LOC103828100
LOC103828131 LOC103828240 LOC103828309 LOC103828315 LOC103828341 LOC103828351 LOC103828380 LOC103828441 LOC103828513 LOC103828552 LOC103828580 LOC103828594 LOC103828603 LOC103828624 LOC103828626 LOC103828642 LOC103828673 LOC103828703 LOC103828774 LOC103828784 LOC103828800 LOC103828828 LOC103828830 LOC103828845 LOC103828946
LOC103828965 LOC103829069 LOC103829073 LOC103829074 LOC103829077 LOC103829120 LOC103829136 LOC103829161 LOC103829215 LOC103829238 LOC103829307 LOC103829349 LOC103829360 LOC103829405 LOC103829408 LOC103829409 LOC103829428 LOC103829454 LOC103829461 LOC103829588 LOC103829603 LOC103829611 LOC103829682 LOC103829691 LOC103829747
LOC103829820 LOC103829823 LOC103829863 LOC103829865 LOC103829866 LOC103829874 LOC103829889 LOC103829982 LOC103830023 LOC103830056 LOC103830123 LOC103830139 LOC103830170 LOC103830258 LOC103830280 LOC103830297 LOC103830320 LOC103830324 LOC103830338 LOC103830382 LOC103830417 LOC103830438 LOC103830446 LOC103830448 LOC103830450
LOC103830476 LOC103830478 LOC103830513 LOC103830516 LOC103830542 LOC103830546 LOC103830617 LOC103830676 LOC103830724 LOC103830729 LOC103830736 LOC103830769 LOC103830807 LOC103830833 LOC103830838 LOC103830849 LOC103830879 LOC103830880 LOC103830923 LOC103830962 LOC103830985 LOC103830990 LOC103831002 LOC103831015 LOC103831027
LOC103831168 LOC103831169 LOC103831230 LOC103831294 LOC103831307 LOC103831328 LOC103831337 LOC103831343 LOC103831360 LOC103831387 LOC103831419 LOC103831450 LOC103831468 LOC103831524 LOC103831610 LOC103831629 LOC103831637 LOC103831651 LOC103831653 LOC103831681 LOC103831725 LOC103831732 LOC103831742 LOC103831767 LOC103831779
LOC103831792 LOC103831794 LOC103831884 LOC103831953 LOC103831968 LOC103831970 LOC103831980 LOC103832053 LOC103832065 LOC103832109 LOC103832189 LOC103832232 LOC103832234 LOC103832310 LOC103832379 LOC103832402 LOC103832426 LOC103832442 LOC103832469 LOC103832477 LOC103832492 LOC103832499 LOC103832500 LOC103832518 LOC103832556
LOC103832557 LOC103832651 LOC103832661 LOC103832673 LOC103832685 LOC103832727 LOC103832766 LOC103832794 LOC103832844 LOC103832892 LOC103832916 LOC103832919 LOC103832956 LOC103832978 LOC103833015 LOC103833020 LOC103833022 LOC103833039 LOC103833041 LOC103833097 LOC103833129 LOC103833130 LOC103833168 LOC103833232 LOC103833235
LOC103833414 LOC103833417 LOC103833530 LOC103833546 LOC103833559 LOC103833598 LOC103833678 LOC103833690 LOC103833735 LOC103833785 LOC103833795 LOC103833835 LOC103833867 LOC103833878 LOC103833879 LOC103833886 LOC103833893 LOC103834037 LOC103834092 LOC103834109 LOC103834215 LOC103834222 LOC103834234 LOC103834275 LOC103834403
LOC103834412 LOC103834414 LOC103834454 LOC103834461 LOC103834471 LOC103834491 LOC103834513 LOC103834524 LOC103834526 LOC103834588 LOC103834604 LOC103834643 LOC103834647 LOC103834656 LOC103834685 LOC103834686 LOC103834687 LOC103834713 LOC103834730 LOC103834731 LOC103834773 LOC103834781 LOC103834791 LOC103834835 LOC103834863
LOC103834887 LOC103834893 LOC103834896 LOC103834915 LOC103834938 LOC103834941 LOC103834958 LOC103834980 LOC103835033 LOC103835076 LOC103835097 LOC103835116 LOC103835121 LOC103835128 LOC103835131 LOC103835169 LOC103835181 LOC103835192 LOC103835207 LOC103835211 LOC103835224 LOC103835252 LOC103835266 LOC103835339 LOC103835411
LOC103835448 LOC103835455 LOC103835456 LOC103835461 LOC103835502 LOC103835531 LOC103835552 LOC103835574 LOC103835617 LOC103835633 LOC103835638 LOC103835669 LOC103835672 LOC103835724 LOC103835847 LOC103835866 LOC103835994 LOC103836010 LOC103836011 LOC103836016 LOC103836036 LOC103836037 LOC103836040 LOC103836082 LOC103836130
LOC103836197 LOC103836199 LOC103836310 LOC103836377 LOC103836413 LOC103836416 LOC103836436 LOC103836465 LOC103836468 LOC103836497 LOC103836542 LOC103836581 LOC103836614 LOC103836661 LOC103836718 LOC103836719 LOC103836724 LOC103836749 LOC103836837 LOC103836838 LOC103836893 LOC103836922 LOC103837031 LOC103837082 LOC103837087
LOC103837146 LOC103837159 LOC103837254 LOC103837260 LOC103837340 LOC103837344 LOC103837359 LOC103837461 LOC103837516 LOC103837549 LOC103837563 LOC103837564 LOC103837596 LOC103837608 LOC103837686 LOC103837782 LOC103837791 LOC103837810 LOC103837819 LOC103837834 LOC103837862 LOC103837906 LOC103837943 LOC103837978 LOC103838041
LOC103838129 LOC103838245 LOC103838266 LOC103838280 LOC103838382 LOC103838384 LOC103838398 LOC103838433 LOC103838461 LOC103838477 LOC103838566 LOC103838631 LOC103838765 LOC103838776 LOC103838792 LOC103838833 LOC103838865 LOC103838878 LOC103838887 LOC103838921 LOC103838954 LOC103839073 LOC103839123 LOC103839166 LOC103839209
LOC103839237 LOC103839270 LOC103839324 LOC103839325 LOC103839375 LOC103839395 LOC103839503 LOC103839518 LOC103839523 LOC103839540 LOC103839629 LOC103839631 LOC103839652 LOC103839672 LOC103839678 LOC103839721 LOC103839772 LOC103839780 LOC103839782 LOC103839791 LOC103839821 LOC103839842 LOC103839854 LOC103839867 LOC103839894
LOC103839975 LOC103839992 LOC103840013 LOC103840033 LOC103840035 LOC103840087 LOC103840092 LOC103840147 LOC103840174 LOC103840242 LOC103840295 LOC103840299 LOC103840314 LOC103840386 LOC103840430 LOC103840458 LOC103840487 LOC103840493 LOC103840532 LOC103840538 LOC103840572 LOC103840580 LOC103840584 LOC103840598 LOC103840630
LOC103840758 LOC103840773 LOC103840800 LOC103840805 LOC103840867 LOC103840881 LOC103840893 LOC103840894 LOC103840937 LOC103840943 LOC103840996 LOC103841029 LOC103841066 LOC103841077 LOC103841152 LOC103841192 LOC103841219 LOC103841241 LOC103841293 LOC103841303 LOC103841319 LOC103841356 LOC103841359 LOC103841380 LOC103841391
LOC103841423 LOC103841439 LOC103841487 LOC103841491 LOC103841545 LOC103841552 LOC103841564 LOC103841601 LOC103841612 LOC103841613 LOC103841618 LOC103841663 LOC103841664 LOC103841674 LOC103841748 LOC103841766 LOC103841826 LOC103841827 LOC103841859 LOC103841869 LOC103841878 LOC103841906 LOC103841915 LOC103841987 LOC103842037
LOC103842048 LOC103842074 LOC103842107 LOC103842131 LOC103842148 LOC103842150 LOC103842185 LOC103842210 LOC103842295 LOC103842351 LOC103842358 LOC103842383 LOC103842426 LOC103842429 LOC103842458 LOC103842487 LOC103842494 LOC103842517 LOC103842580 LOC103842585 LOC103842649 LOC103842666 LOC103842698 LOC103842711 LOC103842746
LOC103842749 LOC103842813 LOC103842816 LOC103842882 LOC103842922 LOC103842939 LOC103843021 LOC103843049 LOC103843120 LOC103843131 LOC103843137 LOC103843152 LOC103843168 LOC103843214 LOC103843271 LOC103843272 LOC103843320 LOC103843352 LOC103843355 LOC103843400 LOC103843426 LOC103843444 LOC103843447 LOC103843489 LOC103843490
LOC103843514 LOC103843525 LOC103843535 LOC103843565 LOC103843572 LOC103843585 LOC103843627 LOC103843644 LOC103843678 LOC103843681 LOC103843700 LOC103843771 LOC103843801 LOC103843805 LOC103843819 LOC103843842 LOC103843889 LOC103843891 LOC103843947 LOC103843992 LOC103843993 LOC103843999 LOC103844001 LOC103844003 LOC103844004
LOC103844049 LOC103844078 LOC103844090 LOC103844091 LOC103844092 LOC103844110 LOC103844118 LOC103844128 LOC103844141 LOC103844152 LOC103844154 LOC103844162 LOC103844181 LOC103844184 LOC103844220 LOC103844270 LOC103844287 LOC103844312 LOC103844346 LOC103844356 LOC103844386 LOC103844437 LOC103844452 LOC103844500 LOC103844552
LOC103844566 LOC103844567 LOC103844568 LOC103844572 LOC103844591 LOC103844597 LOC103844616 LOC103844627 LOC103844673 LOC103844693 LOC103844694 LOC103844705 LOC103844749 LOC103844752 LOC103844759 LOC103844763 LOC103844794 LOC103844805 LOC103844881 LOC103844908 LOC103844919 LOC103844922 LOC103844926 LOC103844929 LOC103844945
LOC103844946 LOC103844964 LOC103844965 LOC103844967 LOC103844988 LOC103845025 LOC103845089 LOC103845120 LOC103845134 LOC103845184 LOC103845246 LOC103845261 LOC103845294 LOC103845328 LOC103845334 LOC103845391 LOC103845493 LOC103845542 LOC103845546 LOC103845552 LOC103845584 LOC103845630 LOC103845680 LOC103845682 LOC103845706
LOC103845708 LOC103845709 LOC103845717 LOC103845744 LOC103845773 LOC103845776 LOC103845778 LOC103845785 LOC103845797 LOC103845809 LOC103845823 LOC103845848 LOC103845849 LOC103845862 LOC103845921 LOC103845931 LOC103845944 LOC103845966 LOC103845968 LOC103846007 LOC103846024 LOC103846034 LOC103846045 LOC103846101 LOC103846109
LOC103846194 LOC103846205 LOC103846232 LOC103846286 LOC103846296 LOC103846340 LOC103846341 LOC103846345 LOC103846348 LOC103846349 LOC103846436 LOC103846481 LOC103846501 LOC103846540 LOC103846541 LOC103846561 LOC103846562 LOC103846571 LOC103846572 LOC103846576 LOC103846583 LOC103846614 LOC103846648 LOC103846649 LOC103846737
LOC103846760 LOC103846780 LOC103846794 LOC103846814 LOC103846815 LOC103846836 LOC103846842 LOC103846856 LOC103846857 LOC103846877 LOC103846900 LOC103846901 LOC103846932 LOC103846944 LOC103846945 LOC103846980 LOC103847007 LOC103847070 LOC103847088 LOC103847102 LOC103847134 LOC103847181 LOC103847201 LOC103847219 LOC103847268
LOC103847270 LOC103847352 LOC103847372 LOC103847422 LOC103847470 LOC103847473 LOC103847592 LOC103847643 LOC103847651 LOC103847653 LOC103847662 LOC103847710 LOC103847804 LOC103847836 LOC103847840 LOC103847898 LOC103848057 LOC103848059 LOC103848068 LOC103848101 LOC103848109 LOC103848136 LOC103848189 LOC103848200 LOC103848202
LOC103848214 LOC103848234 LOC103848237 LOC103848280 LOC103848425 LOC103848484 LOC103848676 LOC103848751 LOC103848758 LOC103848824 LOC103848826 LOC103848854 LOC103848881 LOC103848900 LOC103848914 LOC103848965 LOC103848976 LOC103848978 LOC103849002 LOC103849055 LOC103849095 LOC103849103 LOC103849118 LOC103849141 LOC103849175
LOC103849223 LOC103849235 LOC103849394 LOC103849498 LOC103849561 LOC103849567 LOC103849586 LOC103849592 LOC103849593 LOC103849642 LOC103849671 LOC103849752 LOC103849756 LOC103849760 LOC103849827 LOC103849865 LOC103849938 LOC103850065 LOC103850078 LOC103850098 LOC103850167 LOC103850180 LOC103850181 LOC103850192 LOC103850203
LOC103850205 LOC103850233 LOC103850266 LOC103850269 LOC103850332 LOC103850366 LOC103850422 LOC103850436 LOC103850469 LOC103850495 LOC103850508 LOC103850519 LOC103850521 LOC103850588 LOC103850589 LOC103850611 LOC103850714 LOC103850720 LOC103850726 LOC103850736 LOC103850763 LOC103850771 LOC103850818 LOC103850874 LOC103850880
LOC103850922 LOC103850934 LOC103850941 LOC103850952 LOC103850954 LOC103850990 LOC103850993 LOC103851006 LOC103851008 LOC103851010 LOC103851036 LOC103851059 LOC103851068 LOC103851110 LOC103851137 LOC103851161 LOC103851212 LOC103851263 LOC103851268 LOC103851291 LOC103851293 LOC103851297 LOC103851347 LOC103851352 LOC103851403
LOC103851418 LOC103851558 LOC103851636 LOC103851653 LOC103851659 LOC103851754 LOC103851766 LOC103851772 LOC103851794 LOC103851800 LOC103851815 LOC103851872 LOC103851892 LOC103851896 LOC103851947 LOC103852013 LOC103852040 LOC103852049 LOC103852068 LOC103852087 LOC103852088 LOC103852104 LOC103852142 LOC103852159 LOC103852187
LOC103852189 LOC103852230 LOC103852248 LOC103852297 LOC103852315 LOC103852322 LOC103852361 LOC103852364 LOC103852372 LOC103852376 LOC103852398 LOC103852401 LOC103852424 LOC103852450 LOC103852466 LOC103852473 LOC103852540 LOC103852554 LOC103852564 LOC103852570 LOC103852669 LOC103852670 LOC103852682 LOC103852691 LOC103852697
LOC103852700 LOC103852711 LOC103852715 LOC103852735 LOC103852820 LOC103852821 LOC103852843 LOC103852852 LOC103852865 LOC103852980 LOC103853005 LOC103853040 LOC103853048 LOC103853097 LOC103853103 LOC103853160 LOC103853204 LOC103853232 LOC103853278 LOC103853341 LOC103853431 LOC103853434 LOC103853435 LOC103853467 LOC103853530
LOC103853572 LOC103853580 LOC103853648 LOC103853663 LOC103853682 LOC103853688 LOC103853708 LOC103853754 LOC103853763 LOC103853778 LOC103853787 LOC103853789 LOC103853790 LOC103853813 LOC103853826 LOC103853828 LOC103853847 LOC103853876 LOC103853877 LOC103853883 LOC103853909 LOC103854131 LOC103854197 LOC103854214 LOC103854216
LOC103854220 LOC103854240 LOC103854242 LOC103854251 LOC103854253 LOC103854259 LOC103854281 LOC103854287 LOC103854349 LOC103854389 LOC103854392 LOC103854423 LOC103854436 LOC103854498 LOC103854512 LOC103854524 LOC103854535 LOC103854537 LOC103854584 LOC103854609 LOC103854619 LOC103854658 LOC103854682 LOC103854785 LOC103854794
LOC103854813 LOC103854822 LOC103854934 LOC103854937 LOC103854945 LOC103854982 LOC103854987 LOC103855023 LOC103855056 LOC103855068 LOC103855096 LOC103855106 LOC103855120 LOC103855121 LOC103855129 LOC103855416 LOC103855418 LOC103855419 LOC103855463 LOC103855543 LOC103855578 LOC103855599 LOC103855607 LOC103855620 LOC103855638
LOC103855692 LOC103855723 LOC103855758 LOC103855775 LOC103855776 LOC103855838 LOC103855850 LOC103855915 LOC103855918 LOC103855981 LOC103855982 LOC103855984 LOC103856010 LOC103856026 LOC103856031 LOC103856056 LOC103856064 LOC103856088 LOC103856117 LOC103856134 LOC103856180 LOC103856188 LOC103856189 LOC103856287 LOC103856301
LOC103856302 LOC103856323 LOC103856378 LOC103856390 LOC103856402 LOC103856403 LOC103856447 LOC103856488 LOC103856519 LOC103856539 LOC103856559 LOC103856625 LOC103856626 LOC103856655 LOC103856708 LOC103856709 LOC103856727 LOC103856729 LOC103856733 LOC103856754 LOC103856780 LOC103856888 LOC103856918 LOC103856938 LOC103856983
LOC103856984 LOC103856993 LOC103857000 LOC103857002 LOC103857016 LOC103857017 LOC103857020 LOC103857022 LOC103857078 LOC103857171 LOC103857172 LOC103857259 LOC103857302 LOC103857329 LOC103857350 LOC103857387 LOC103857426 LOC103857483 LOC103857495 LOC103857496 LOC103857561 LOC103857578 LOC103857629 LOC103857649 LOC103857675
LOC103857714 LOC103857715 LOC103857747 LOC103857750 LOC103857818 LOC103857824 LOC103857859 LOC103857889 LOC103857942 LOC103857963 LOC103857983 LOC103857988 LOC103857992 LOC103858023 LOC103858048 LOC103858065 LOC103858197 LOC103858198 LOC103858285 LOC103858313 LOC103858358 LOC103858480 LOC103858551 LOC103858552 LOC103858576
LOC103858598 LOC103858703 LOC103858712 LOC103858721 LOC103858780 LOC103858789 LOC103858900 LOC103858917 LOC103858941 LOC103858968 LOC103859050 LOC103859076 LOC103859090 LOC103859092 LOC103859095 LOC103859138 LOC103859196 LOC103859237 LOC103859284 LOC103859291 LOC103859319 LOC103859326 LOC103859344 LOC103859355 LOC103859369
LOC103859407 LOC103859414 LOC103859430 LOC103859431 LOC103859453 LOC103859454 LOC103859472 LOC103859480 LOC103859512 LOC103859542 LOC103859552 LOC103859561 LOC103859570 LOC103859614 LOC103859625 LOC103859664 LOC103859674 LOC103859693 LOC103859694 LOC103859706 LOC103859764 LOC103859771 LOC103859796 LOC103859814 LOC103859857
LOC103859869 LOC103859878 LOC103859982 LOC103859991 LOC103860008 LOC103860012 LOC103860031 LOC103860076 LOC103860077 LOC103860106 LOC103860114 LOC103860115 LOC103860126 LOC103860128 LOC103860182 LOC103860195 LOC103860200 LOC103860232 LOC103860238 LOC103860247 LOC103860288 LOC103860322 LOC103860328 LOC103860340 LOC103860342
LOC103860485 LOC103860505 LOC103860574 LOC103860600 LOC103860664 LOC103860690 LOC103860722 LOC103860731 LOC103860735 LOC103860752 LOC103860762 LOC103860782 LOC103860786 LOC103860802 LOC103860834 LOC103860855 LOC103860872 LOC103860909 LOC103860921 LOC103860930 LOC103860979 LOC103861032 LOC103861042 LOC103861077 LOC103861079
LOC103861080 LOC103861088 LOC103861091 LOC103861254 LOC103861291 LOC103861355 LOC103861446 LOC103861452 LOC103861465 LOC103861488 LOC103861526 LOC103861527 LOC103861528 LOC103861562 LOC103861564 LOC103861578 LOC103861640 LOC103861641 LOC103861661 LOC103861671 LOC103861691 LOC103861723 LOC103861732 LOC103861735 LOC103861801
LOC103861824 LOC103861837 LOC103861844 LOC103861868 LOC103861914 LOC103861923 LOC103861934 LOC103861935 LOC103861941 LOC103861949 LOC103861970 LOC103861976 LOC103861992 LOC103862001 LOC103862055 LOC103862061 LOC103862064 LOC103862111 LOC103862206 LOC103862210 LOC103862243 LOC103862274 LOC103862278 LOC103862344 LOC103862350
LOC103862369 LOC103862387 LOC103862446 LOC103862489 LOC103862498 LOC103862506 LOC103862518 LOC103862555 LOC103862568 LOC103862577 LOC103862585 LOC103862632 LOC103862672 LOC103862727 LOC103862728 LOC103862743 LOC103862744 LOC103862791 LOC103862801 LOC103862814 LOC103862844 LOC103862852 LOC103862873 LOC103863021 LOC103863045
LOC103863051 LOC103863057 LOC103863063 LOC103863092 LOC103863135 LOC103863144 LOC103863204 LOC103863212 LOC103863222 LOC103863228 LOC103863278 LOC103863361 LOC103863366 LOC103863388 LOC103863398 LOC103863405 LOC103863444 LOC103863453 LOC103863550 LOC103863555 LOC103863557 LOC103863691 LOC103863772 LOC103863779 LOC103863808
LOC103863856 LOC103863870 LOC103863897 LOC103863907 LOC103863915 LOC103863920 LOC103863924 LOC103863961 LOC103863965 LOC103863999 LOC103864018 LOC103864023 LOC103864038 LOC103864039 LOC103864114 LOC103864126 LOC103864130 LOC103864186 LOC103864208 LOC103864226 LOC103864228 LOC103864294 LOC103864296 LOC103864313 LOC103864350
LOC103864421 LOC103864425 LOC103864465 LOC103864466 LOC103864471 LOC103864587 LOC103864590 LOC103864609 LOC103864610 LOC103864615 LOC103864619 LOC103864705 LOC103864716 LOC103864750 LOC103864785 LOC103864853 LOC103864864 LOC103864924 LOC103864966 LOC103864985 LOC103865057 LOC103865107 LOC103865112 LOC103865114 LOC103865143
LOC103865192 LOC103865194 LOC103865221 LOC103865241 LOC103865317 LOC103865364 LOC103865384 LOC103865400 LOC103865427 LOC103865433 LOC103865434 LOC103865490 LOC103865498 LOC103865519 LOC103865540 LOC103865616 LOC103865639 LOC103865687 LOC103865741 LOC103865839 LOC103865874 LOC103865891 LOC103865897 LOC103865952 LOC103865975
LOC103865978 LOC103866030 LOC103866034 LOC103866079 LOC103866120 LOC103866127 LOC103866149 LOC103866154 LOC103866159 LOC103866209 LOC103866222 LOC103866225 LOC103866259 LOC103866285 LOC103866309 LOC103866310 LOC103866366 LOC103866386 LOC103866418 LOC103866423 LOC103866427 LOC103866430 LOC103866520 LOC103866522 LOC103866568
LOC103866573 LOC103866624 LOC103866625 LOC103866652 LOC103866697 LOC103866773 LOC103866785 LOC103866804 LOC103866832 LOC103866837 LOC103866842 LOC103866865 LOC103866892 LOC103866893 LOC103866907 LOC103866928 LOC103866942 LOC103866943 LOC103866948 LOC103866950 LOC103866995 LOC103867025 LOC103867055 LOC103867149 LOC103867162
LOC103867187 LOC103867209 LOC103867228 LOC103867249 LOC103867285 LOC103867287 LOC103867325 LOC103867342 LOC103867402 LOC103867420 LOC103867505 LOC103867522 LOC103867523 LOC103867541 LOC103867571 LOC103867575 LOC103867591 LOC103867608 LOC103867646 LOC103867703 LOC103867715 LOC103867740 LOC103867746 LOC103867770 LOC103867910
LOC103867911 LOC103867919 LOC103867943 LOC103867967 LOC103867991 LOC103868003 LOC103868065 LOC103868068 LOC103868127 LOC103868152 LOC103868252 LOC103868276 LOC103868366 LOC103868379 LOC103868387 LOC103868476 LOC103868479 LOC103868534 LOC103868671 LOC103868682 LOC103868686 LOC103868718 LOC103868735 LOC103868741 LOC103868760
LOC103868774 LOC103868792 LOC103868795 LOC103868804 LOC103868813 LOC103868835 LOC103868845 LOC103868856 LOC103868914 LOC103868919 LOC103868962 LOC103868970 LOC103868982 LOC103869045 LOC103869149 LOC103869152 LOC103869162 LOC103869259 LOC103869265 LOC103869278 LOC103869329 LOC103869426 LOC103869427 LOC103869448 LOC103869476
LOC103869478 LOC103869479 LOC103869491 LOC103869533 LOC103869668 LOC103869672 LOC103869680 LOC103869697 LOC103869706 LOC103869707 LOC103869726 LOC103869728 LOC103869758 LOC103869822 LOC103869848 LOC103869877 LOC103869884 LOC103869914 LOC103869928 LOC103869973 LOC103870001 LOC103870029 LOC103870088 LOC103870099 LOC103870144
LOC103870176 LOC103870189 LOC103870220 LOC103870223 LOC103870244 LOC103870266 LOC103870267 LOC103870276 LOC103870318 LOC103870404 LOC103870413 LOC103870414 LOC103870470 LOC103870482 LOC103870489 LOC103870512 LOC103870543 LOC103870544 LOC103870580 LOC103870594 LOC103870607 LOC103870638 LOC103870644 LOC103870745 LOC103870757
LOC103870776 LOC103870799 LOC103870820 LOC103870853 LOC103870878 LOC103870946 LOC103870977 LOC103870983 LOC103870990 LOC103871050 LOC103871084 LOC103871118 LOC103871164 LOC103871173 LOC103871301 LOC103871335 LOC103871384 LOC103871402 LOC103871420 LOC103871439 LOC103871456 LOC103871528 LOC103871574 LOC103871598 LOC103871613
LOC103871624 LOC103871652 LOC103871715 LOC103871762 LOC103871776 LOC103871788 LOC103871793 LOC103871796 LOC103871868 LOC103871870 LOC103871912 LOC103871946 LOC103871967 LOC103871989 LOC103872003 LOC103872022 LOC103872092 LOC103872122 LOC103872130 LOC103872147 LOC103872148 LOC103872150 LOC103872219 LOC103872274 LOC103872324
LOC103872341 LOC103872349 LOC103872358 LOC103872360 LOC103872375 LOC103872377 LOC103872398 LOC103872399 LOC103872401 LOC103872417 LOC103872445 LOC103872563 LOC103872602 LOC103872618 LOC103872639 LOC103872667 LOC103872727 LOC103872733 LOC103872769 LOC103872775 LOC103872777 LOC103872875 LOC103872900 LOC103872951 LOC103872962
LOC103872972 LOC103873006 LOC103873010 LOC103873065 LOC103873066 LOC103873113 LOC103873224 LOC103873241 LOC103873250 LOC103873259 LOC103873279 LOC103873314 LOC103873351 LOC103873403 LOC103873430 LOC103873459 LOC103873477 LOC103873525 LOC103873529 LOC103873549 LOC103873561 LOC103873571 LOC103873593 LOC103873637 LOC103873650
LOC103873700 LOC103873718 LOC103873732 LOC103873738 LOC103873749 LOC103873755 LOC103873769 LOC103873771 LOC103873783 LOC103873836 LOC103873891 LOC103873941 LOC103873964 LOC103873984 LOC103873999 LOC103874020 LOC103874048 LOC103874056 LOC103874060 LOC103874069 LOC103874074 LOC103874094 LOC103874099 LOC103874106 LOC103874176
LOC103874181 LOC103874297 LOC103874329 LOC103874346 LOC103874359 LOC103874385 LOC103874386 LOC103874498 LOC103874499 LOC103874572 LOC103874576 LOC103874587 LOC103874599 LOC103874639 LOC103874667 LOC103874739 LOC103874744 LOC103874772 LOC103874782 LOC103874803 LOC103874832 LOC103874865 LOC103874876 LOC103874922 LOC103874925
LOC103874936 LOC103875029 LOC103875030 LOC103875042 LOC103875052 LOC103875120 LOC103875197 LOC103875205 LOC103875214 LOC103875225 LOC103875226 LOC103875237 LOC103875238 LOC103875267 LOC103875282 LOC103875283 LOC103875335 LOC103875372 LOC103875400 LOC103875425 LOC103875434 MIR5713 TRNAA-CGC TRNAA-UGC TRNAG-GCC
TRNAG-UCC TRNAH-GUG TRNAK-UUU TRNAL-UAA TRNAM-CAU TRNAQ-CUG TRNAQ-UUG TRNAR-CCG TRNAT-UGU
